Clusters of the STRING functional association network
Organism: Nematostella vectensis
Each line gives the genes, then the name.

v1g239935, v1g232209, v1g243693, v1g244394, v1g237156, v1g125870, v1g217943, v1g136854, v1g221715, v1g222286 -> Battens disease protein Cln3
v1g232209, v1g237156, v1g125870, v1g136854, v1g221715 -> Battens disease protein Cln3
v1g199682, v1g202389, v1g205759, v1g205875, v1g209425, v1g233134, v1g116983, v1g212816, v1g245656, v1g192278, v1g173993, v1g130842, v1g134156, v1g135437, v1g143116, v1g17751, v1g395, v1g222142, v1g176670, v1g195870, v1g223861, v1g150574, v1g151547, v1g224346 -> Mixed, incl. Proton/oligopeptide cotransporters, and Nucleoside transport
v1g199682, v1g202389, v1g205875, v1g233134, v1g116983, v1g192278, v1g173993, v1g130842, v1g134156, v1g135437, v1g143116, v1g17751, v1g195870, v1g223861, v1g151547, v1g224346 -> POT family, and Nucleoside transport
v1g199682, v1g202389, v1g205875, v1g233134, v1g173993, v1g130842, v1g134156, v1g135437, v1g143116, v1g17751, v1g195870 -> Nucleoside transport, and POT family
v1g202389, v1g233134, v1g130842, v1g134156, v1g135437, v1g143116 -> Nucleoside transport
v1g205759, v1g212816, v1g245656, v1g395, v1g176670 -> Zinc finger, SWIM-type, and Dipeptide transport
v1g198158, v1g161770, v1g95124, v1g242470, v1g209275, v1g210286, v1g119257 -> Mixed, incl. FAM69, N-terminal, and TMC domain
v1g80340, v1g83199, v1g197953, v1g84193, v1g198409, v1g86166, v1g239594, v1g240067, v1g90742, v1g92494, v1g28616, v1g92794, v1g94244, v1g94297, v1g228868, v1g203088, v1g203682, v1g97153, v1g203970, v1g204835, v1g204836, v1g206474, v1g242891, v1g236950, v1g107994, v1g210422, v1g114367, v1g28652, v1g210662, v1g211658, v1g211871, v1g212516, v1g245496, v1g245605, v1g121086, v1g121336, v1g213642, v1g122706, v1g246161, v1g123477, v1g124537, v1g215765, v1g215767, v1g130895, v1g247589, v1g134613, v1g139191, v1g142575, v1g143160, v1g221423, v1g221664, v1g144549, v1g222438, v1g222538, v1g150655, v1g224777, v1g7848 -> Mixed, incl. Zona pellucida, ZP-C domain, and Fibronectin type II domain
v1g80340, v1g83199, v1g197953, v1g84193, v1g198409, v1g86166, v1g239594, v1g240067, v1g92494, v1g28616, v1g92794, v1g94244, v1g94297, v1g228868, v1g203088, v1g97153, v1g204835, v1g204836, v1g206474, v1g242891, v1g236950, v1g107994, v1g210422, v1g114367, v1g28652, v1g210662, v1g211658, v1g211871, v1g212516, v1g245496, v1g245605, v1g121086, v1g121336, v1g213642, v1g122706, v1g246161, v1g123477, v1g124537, v1g215765, v1g130895, v1g134613, v1g139191, v1g142575, v1g143160, v1g221423, v1g221664, v1g144549, v1g222438, v1g222538, v1g150655, v1g224777, v1g7848 -> Mixed, incl. Zona pellucida, ZP-C domain, and Fibronectin type II domain
v1g83199, v1g197953, v1g84193, v1g198409, v1g86166, v1g239594, v1g92494, v1g28616, v1g92794, v1g94297, v1g228868, v1g97153, v1g206474, v1g242891, v1g236950, v1g107994, v1g210422, v1g114367, v1g28652, v1g211871, v1g212516, v1g121086, v1g122706, v1g246161, v1g123477, v1g215765, v1g130895, v1g134613, v1g139191, v1g142575, v1g221664, v1g144549, v1g222538, v1g150655, v1g224777, v1g7848 -> Mixed, incl. Fibronectin type II domain, and LRRC8, pannexin-like TM region
v1g83199, v1g198409, v1g86166, v1g239594, v1g92494, v1g28616, v1g92794, v1g94297, v1g228868, v1g97153, v1g242891, v1g236950, v1g107994, v1g210422, v1g114367, v1g28652, v1g211871, v1g121086, v1g122706, v1g246161, v1g123477, v1g130895, v1g134613, v1g139191, v1g142575, v1g221664, v1g222538, v1g150655, v1g7848 -> Mixed, incl. Fibronectin type II domain, and LRRC8, pannexin-like TM region
v1g86166, v1g239594, v1g92494, v1g28616, v1g92794, v1g228868, v1g97153, v1g236950, v1g210422, v1g28652, v1g211871, v1g130895, v1g134613, v1g142575, v1g221664 -> Fibronectin type II domain, and Calcium homeostasis modulator
v1g28616, v1g92794, v1g210422, v1g28652, v1g130895, v1g142575, v1g221664 -> Mixed, incl. Fibronectin type II domain, and Link domain
v1g83199, v1g198409, v1g94297, v1g242891, v1g107994, v1g114367, v1g121086, v1g122706, v1g246161, v1g123477, v1g139191, v1g222538, v1g150655, v1g7848 -> Mixed, incl. GREB1 N-terminal region, and HMG domain-containing protein 3
v1g94297, v1g242891, v1g107994, v1g121086, v1g122706, v1g246161, v1g123477 -> Mixed, incl. GREB1 N-terminal region, and Chondroitin AC/alginate lyase
v1g83199, v1g198409, v1g114367, v1g139191, v1g222538, v1g7848 -> HMG domain-containing protein 3, and LRRC8, pannexin-like TM region
v1g197953, v1g84193, v1g206474, v1g212516, v1g215765, v1g144549, v1g224777 -> Mixed, incl. Prolyl 4-hydroxylase, and Chemokine-mediated signaling pathway
v1g237806, v1g36388, v1g35532, v1g196990, v1g81449, v1g85456, v1g86628, v1g86795, v1g232052, v1g200257, v1g240700, v1g94276, v1g202545, v1g202761, v1g203470, v1g96464, v1g236828, v1g101837, v1g104083, v1g243188, v1g108573, v1g108976, v1g244049, v1g112847, v1g209974, v1g233029, v1g115454, v1g211483, v1g170326, v1g54798, v1g120741, v1g122395, v1g122407, v1g246169, v1g246171, v1g233373, v1g246176, v1g129741, v1g130825, v1g133070, v1g133819, v1g134251, v1g137713, v1g137721, v1g141808, v1g141804, v1g143489, v1g222858, v1g223921, v1g248837, v1g224354, v1g224758, v1g154871, v1g9975 -> RNA recognition motif, and Cold shock domain
v1g80340, v1g240067, v1g94244, v1g203088, v1g204835, v1g204836, v1g210662, v1g211658, v1g245605, v1g213642, v1g143160, v1g222438 -> Zona pellucida, ZP-C domain, and Regulation of guanylate cyclase activity
v1g80340, v1g94244, v1g204835, v1g210662, v1g245605, v1g213642, v1g143160 -> Zona pellucida, ZP-C domain, and Regulation of guanylate cyclase activity
v1g240067, v1g203088, v1g204836, v1g211658, v1g222438 -> Zona pellucida (ZP) domain
v1g90742, v1g203682, v1g203970, v1g215767, v1g247589 -> Mixed, incl. Synaptophysin/synaptoporin, and Proline and serine-rich protein 1
v1g238668, v1g201161, v1g202558, v1g107555, v1g145810 -> Mixed, incl. Calcium homeostasis modulator, and Thyroglobulin type I repeats.
v1g237806, v1g36388, v1g35532, v1g196990, v1g81449, v1g85456, v1g86628, v1g86795, v1g200257, v1g240700, v1g94276, v1g202545, v1g202761, v1g203470, v1g96464, v1g236828, v1g101837, v1g104083, v1g243188, v1g108573, v1g108976, v1g244049, v1g112847, v1g209974, v1g233029, v1g115454, v1g211483, v1g170326, v1g54798, v1g120741, v1g122395, v1g122407, v1g246169, v1g246171, v1g246176, v1g130825, v1g133070, v1g133819, v1g134251, v1g137713, v1g137721, v1g141808, v1g141804, v1g222858, v1g223921, v1g224354, v1g224758, v1g154871, v1g9975 -> RNA recognition motif, and Cold shock domain
v1g238287, v1g240206, v1g201960, v1g181769, v1g241218, v1g241354, v1g208491, v1g237045, v1g243820, v1g232915, v1g114387, v1g210726, v1g115538, v1g211848, v1g122744, v1g214304, v1g230573, v1g216242, v1g248548, v1g222458, v1g152630 -> Mixed, incl. Thioesterase domain, and F-box only protein 47
v1g237806, v1g36388, v1g196990, v1g81449, v1g85456, v1g86628, v1g86795, v1g200257, v1g240700, v1g94276, v1g202545, v1g202761, v1g203470, v1g96464, v1g236828, v1g104083, v1g243188, v1g108573, v1g108976, v1g244049, v1g112847, v1g209974, v1g233029, v1g115454, v1g211483, v1g120741, v1g122395, v1g122407, v1g246169, v1g246171, v1g130825, v1g133070, v1g133819, v1g134251, v1g137713, v1g137721, v1g141808, v1g141804, v1g222858, v1g223921, v1g224354, v1g224758, v1g154871, v1g9975 -> RNA recognition motif, and Cold shock domain
v1g238287, v1g240206, v1g201960, v1g181769, v1g241218, v1g241354, v1g237045, v1g243820, v1g232915, v1g114387, v1g115538, v1g122744, v1g214304, v1g230573, v1g222458, v1g152630 -> Mixed, incl. Thioesterase domain, and F-box only protein 47
v1g238287, v1g201960, v1g181769, v1g237045, v1g243820, v1g232915, v1g114387, v1g115538, v1g122744, v1g230573, v1g222458 -> Mixed, incl. Thioesterase domain, and F-box only protein 47
v1g238287, v1g201960, v1g237045, v1g114387, v1g122744, v1g222458 -> Mixed, incl. F-box only protein 47, and Long-chain fatty acyl-CoA binding
v1g181769, v1g243820, v1g232915, v1g115538, v1g230573 -> Thioesterase domain
v1g240206, v1g241218, v1g241354, v1g214304, v1g152630 -> F-box domain, and F-box only protein 47
v1g237806, v1g36388, v1g196990, v1g81449, v1g85456, v1g86628, v1g86795, v1g200257, v1g240700, v1g94276, v1g202761, v1g203470, v1g96464, v1g236828, v1g104083, v1g108573, v1g108976, v1g244049, v1g112847, v1g209974, v1g233029, v1g115454, v1g211483, v1g120741, v1g122395, v1g122407, v1g246171, v1g130825, v1g133070, v1g133819, v1g137713, v1g137721, v1g141808, v1g141804, v1g222858, v1g223921, v1g224758, v1g154871, v1g9975 -> RNA recognition motif, and Heterogeneous nuclear ribonucleoprotein U, SPRY domain
v1g84252, v1g152496, v1g39872, v1g88758, v1g88816, v1g88820, v1g39852, v1g200034, v1g88707, v1g200164, v1g239785, v1g202870, v1g95687, v1g9429, v1g203158, v1g241615, v1g15612, v1g206268, v1g110843, v1g209293, v1g212485, v1g213814, v1g123095, v1g246348, v1g125416, v1g216069, v1g216902, v1g216905, v1g216910, v1g217088, v1g217774, v1g217781, v1g219842, v1g219843, v1g9009, v1g8006, v1g7980, v1g147667, v1g223019, v1g147883, v1g9145, v1g149526, v1g224467, v1g9081, v1g9266, v1g9448 -> Mostly uncharacterized, incl. Iodothyronine deiodinase, and PAN domain
v1g152496, v1g39872, v1g88758, v1g88816, v1g88820, v1g39852, v1g88707, v1g200164, v1g239785, v1g202870, v1g95687, v1g9429, v1g241615, v1g15612, v1g206268, v1g110843, v1g209293, v1g212485, v1g213814, v1g123095, v1g246348, v1g125416, v1g216069, v1g216902, v1g216910, v1g217088, v1g217774, v1g217781, v1g219842, v1g219843, v1g9009, v1g7980, v1g147667, v1g223019, v1g147883, v1g9145, v1g149526, v1g224467, v1g9081, v1g9266, v1g9448 -> Mostly uncharacterized, incl. Iodothyronine deiodinase, and PAN domain
v1g152496, v1g39872, v1g88758, v1g88816, v1g88820, v1g39852, v1g88707, v1g200164, v1g239785, v1g95687, v1g9429, v1g241615, v1g110843, v1g213814, v1g246348, v1g125416, v1g216069, v1g216902, v1g216910, v1g217088, v1g217774, v1g217781, v1g219842, v1g219843, v1g9009, v1g7980, v1g147667, v1g223019, v1g147883, v1g9145, v1g149526, v1g224467, v1g9081 -> Mostly uncharacterized, incl. WSC domain, and PAN domain
v1g152496, v1g39872, v1g88758, v1g88816, v1g88707, v1g95687, v1g9429, v1g241615, v1g110843, v1g246348, v1g125416, v1g216069, v1g216902, v1g216910, v1g217088, v1g217774, v1g217781, v1g219842, v1g219843, v1g9009, v1g7980, v1g223019, v1g147883, v1g149526, v1g224467, v1g9081 -> Mostly uncharacterized, incl. WSC domain, and PAN domain
v1g152496, v1g39872, v1g88758, v1g88816, v1g88707, v1g95687, v1g9429, v1g246348, v1g216069, v1g216902, v1g216910, v1g217088, v1g217774, v1g217781, v1g219842, v1g219843, v1g9009, v1g223019, v1g147883, v1g149526, v1g224467 -> Mixed, incl. PAN domain, and Signal
v1g152496, v1g88758, v1g88707, v1g95687, v1g9429, v1g216902, v1g216910, v1g217088, v1g217774, v1g217781, v1g219842, v1g223019, v1g147883, v1g149526, v1g224467 -> Uncharacterized
v1g237806, v1g196990, v1g81449, v1g85456, v1g86795, v1g200257, v1g240700, v1g94276, v1g202761, v1g203470, v1g96464, v1g236828, v1g104083, v1g108573, v1g108976, v1g244049, v1g112847, v1g209974, v1g115454, v1g211483, v1g120741, v1g122395, v1g122407, v1g130825, v1g133070, v1g137713, v1g137721, v1g141808, v1g141804, v1g222858, v1g224758, v1g154871, v1g9975 -> Regulation of RNA splicing, and HnRNP R/Q splicing factor
